Organism: Oryza sativa ssp. japonica
Source: MapMan bin assignment (PLAZA 5.0)

LRR-domain (10):
- LOC4325349 (leucine-rich repeat extensin-like protein 3)
- LOC4326290 (pollen-specific leucine-rich repeat extensin-like protein 4)
- LOC4326385 (leucine-rich repeat extensin-like protein 4)
- LOC4328242 (leucine-rich repeat extensin-like protein 7)
- LOC4333524 (leucine-rich repeat extensin-like protein 6)
- LOC4334413 (leucine-rich repeat extensin-like protein 6)
- LOC4337979 (leucine-rich repeat extensin-like protein 4)
- LOC4351053 (pollen-specific leucine-rich repeat extensin-like protein 3)
- LOC4352446 (pollen-specific leucine-rich repeat extensin-like protein 3)
- LOC9272001 (leucine-rich repeat extensin-like protein 6)

Glycosylation (3):
- LOC4333340 (arabinosyltransferase XEG113)
- LOC4343755 (arabinosyltransferase RRA2)
- LOC4325021 (peptidyl serine alpha-galactosyltransferase)

MapMan bin: Cell wall organisation > cell wall proteins > hydroxyproline-rich glycoprotein activities > extensin activities
Identifier: 21.4.1.3
Parent bin: Cell wall organisation > cell wall proteins > hydroxyproline-rich glycoprotein activities
Child terms with annotated genes: Cell wall organisation > cell wall proteins > hydroxyproline-rich glycoprotein activities > extensin activities > LRR-domain extensin (10); Cell wall organisation > cell wall proteins > hydroxyproline-rich glycoprotein activities > extensin activities > extensin glycosylation (3)
